Organism: Sorghum bicolor
Source: SorghumCyc 1.0.1 (computationally predicted pathway/genome database)

Reactions in order:
1. formaldehyde + D-ribulose-5-phosphate => hexulose 6-phosphate (EC 4.1.2.-)
   no enzyme is linked to this step in the database
   follows step 6
2. hexulose 6-phosphate => fructose-6-phosphate (EC 5.3.1.27)
   no enzyme is linked to this step in the database
3. fructose-6-phosphate => β-D-glucose-6-phosphate (EC 5.3.1.9)
   enzyme: D-xylose-proton symporter, putative, expressed, encoded by Sb03g007080.1 (SB03G007080.1), Sb03g007080.2 (SB03G007080.2), Sb03g007080.3 (SB03G007080.3), Sb03g007080.4 (SB03G007080.4), Sb03g009310.1 (SB03G009310.1), Sb03g009340.1 (SB03G009340.1), Sb03g025600.1 (SB03G025600.1), Sb03g033620.1 (SB03G033620.1), Sb01g042690.1 (SB01G042690.1), Sb02g000650.1 (SB02G000650.1), Sb02g003050.1 (SB02G003050.1), Sb02g006150.1 (SB02G006150.1), Sb02g009280.1 (SB02G009280.1), Sb02g010540.1 (SB02G010540.1), Sb01g044000.1 (SB01G044000.1), Sb01g044000.2 (SB01G044000.2), Sb01g044010.1 (SB01G044010.1), Sb02g024060.1 (SB02G024060.1), Sb02g024690.1 (SB02G024690.1), Sb02g036310.1 (SB02G036310.1), Sb02g037570.1 (SB02G037570.1), Sb02g037580.1 (SB02G037580.1), Sb02g037590.1 (SB02G037590.1), Sb01g016730.1 (SB01G016730.1), Sb0391s002020.1 (SB0391S002020.1), Sb10g002770.1 (SB10G002770.1), Sb09g007450.1 (SB09G007450.1), Sb09g021630.1 (SB09G021630.1), Sb09g021645.1 (SB09G021645.1), Sb09g022100.1 (SB09G022100.1), Sb01g050580.1 (SB01G050580.1), Sb09g028810.1 (SB09G028810.1), Sb09g028820.1 (SB09G028820.1), Sb09g028840.1 (SB09G028840.1), Sb01g029030.1 (SB01G029030.1), Sb09g029520.1 (SB09G029520.1), Sb08g016520.1 (SB08G016520.1), Sb08g016530.1 (SB08G016530.1), Sb07g004950.1 (SB07G004950.1), Sb01g031360.1 (SB01G031360.1), Sb06g000520.1 (SB06G000520.1), Sb06g015205.1 (SB06G015205.1), Sb06g018540.1 (SB06G018540.1), Sb06g018590.1 (SB06G018590.1), Sb06g018600.1 (SB06G018600.1), Sb06g018610.1 (SB06G018610.1), Sb06g018630.1 (SB06G018630.1), Sb06g021070.1 (SB06G021070.1), Sb06g022300.1 (SB06G022300.1), Sb06g023360.1 (SB06G023360.1), Sb06g033050.1 (SB06G033050.1), Sb06g033060.1 (SB06G033060.1), Sb05g003610.1 (SB05G003610.1), Sb01g050580.2 (SB01G050580.2), Sb01g034610.1 (SB01G034610.1), Sb05g023140.1 (SB05G023140.1), Sb05g025270.1 (SB05G025270.1), Sb05g025280.1 (SB05G025280.1), Sb05g025290.1 (SB05G025290.1), Sb05g025300.1 (SB05G025300.1), Sb05g025340.1 (SB05G025340.1), Sb05g025370.1 (SB05G025370.1), Sb04g004210.1 (SB04G004210.1), Sb04g010400.1 (SB04G010400.1), Sb04g023710.1 (SB04G023710.1), Sb04g036140.1 (SB04G036140.1)
   enzyme: glucose-6-phosphate isomerase, cytosolic B, putative, expressed, encoded by Sb02g027000.1 (SB02G027000.1), Sb01g006480.1 (SB01G006480.1), Sb01g006480.2 (SB01G006480.2)
   enzyme: glucose-6-phosphate isomerase, encoded by Sb10g005430.1 (SB10G005430.1), Sb07g003750.1 (SB07G003750.1), Sb06g024830.1 (SB06G024830.1), Sb04g032580.1 (SB04G032580.1)
   enzyme: N-acetyltransferase, putative, expressed, encoded by Sb04g031160.1 (SB04G031160.1), Sb04g031160.2 (SB04G031160.2)
4. β-D-glucose-6-phosphate + NADP+ => D-glucono-δ-lactone-6-phosphate + NADPH + H+ (EC 1.1.1.49)
   enzyme: DNA binding protein, putative, expressed, encoded by Sb03g006790.1 (SB03G006790.1), Sb03g037560.1 (SB03G037560.1), Sb03g040530.1 (SB03G040530.1), Sb02g018870.1 (SB02G018870.1), Sb02g028380.1 (SB02G028380.1), Sb02g028380.2 (SB02G028380.2), Sb02g043480.1 (SB02G043480.1), Sb02g043480.2 (SB02G043480.2), Sb01g021610.1 (SB01G021610.1), Sb10g009592.1 (SB10G009592.1), Sb10g024190.1 (SB10G024190.1), Sb09g021840.1 (SB09G021840.1), Sb09g024110.1 (SB09G024110.1), Sb08g003260.1 (SB08G003260.1), Sb07g004900.1 (SB07G004900.1), Sb06g003160.1 (SB06G003160.1), Sb01g032620.1 (SB01G032620.1), Sb01g032620.2 (SB01G032620.2), Sb06g020640.1 (SB06G020640.1), Sb06g020640.2 (SB06G020640.2), Sb06g030100.1 (SB06G030100.1), Sb06g030100.2 (SB06G030100.2), Sb05g003240.1 (SB05G003240.1), Sb04g006500.1 (SB04G006500.1), Sb01g037050.1 (SB01G037050.1), Sb01g037050.2 (SB01G037050.2), Sb01g037050.3 (SB01G037050.3), Sb01g037050.4 (SB01G037050.4), Sb01g037060.1 (SB01G037060.1), Sb04g025100.1 (SB04G025100.1), Sb04g025100.2 (SB04G025100.2), Sb04g025100.3 (SB04G025100.3)
5. D-glucono-δ-lactone-6-phosphate + H2O => 6-phospho-D-gluconate (EC 3.1.1.31)
   enzyme: 6-phosphogluconolactonase, putative, expressed, encoded by Sb02g030620.1 (SB02G030620.1), Sb02g038710.1 (SB02G038710.1), Sb01g032450.1 (SB01G032450.1)
   enzyme: unnamed (annotated "PENTOSE-P-PWY"), encoded by Sb07g025080.1 (SB07G025080.1)
6. 6-phospho-D-gluconate + NAD+ => D-ribulose-5-phosphate + CO2 + NADH (EC 1.1.1.44)
   enzyme: 2-hydroxy-3-oxopropionate reductase, putative, expressed, encoded by Sb03g025830.1 (SB03G025830.1), Sb04g023180.1 (SB04G023180.1)
   enzyme: 3-hydroxyisobutyrate dehydrogenase, mitochondrial precursor, putative, expressed, encoded by Sb03g034190.1 (SB03G034190.1), Sb10g027170.1 (SB10G027170.1), Sb10g027170.2 (SB10G027170.2), Sb09g028640.1 (SB09G028640.1)
   enzyme: unnamed (annotated "PENTOSE-P-PWY"), encoded by Sb03g045690.1 (SB03G045690.1)
   enzyme: 6-phosphogluconate dehydrogenase, decarboxylating, putative, expressed, encoded by Sb10g001050.1 (SB10G001050.1), Sb10g001050.2 (SB10G001050.2), Sb05g016740.1 (SB05G016740.1)

Genes (122): Sb03g007080.1, Sb03g007080.2, Sb03g007080.3, Sb03g007080.4, Sb03g009310.1, Sb03g009340.1, Sb03g025600.1, Sb03g033620.1, Sb01g042690.1, Sb02g000650.1, Sb02g003050.1, Sb02g006150.1, Sb02g009280.1, Sb02g010540.1, Sb01g044000.1, Sb01g044000.2, Sb01g044010.1, Sb02g024060.1, Sb02g024690.1, Sb02g027000.1, Sb02g036310.1, Sb02g037570.1, Sb02g037580.1, Sb02g037590.1, Sb10g005430.1, Sb01g006480.1, Sb01g006480.2, Sb07g003750.1, Sb06g024830.1, Sb04g032580.1, Sb01g016730.1, Sb0391s002020.1, Sb10g002770.1, Sb09g007450.1, Sb09g021630.1, Sb09g021645.1, Sb09g022100.1, Sb01g050580.1, Sb09g028810.1, Sb09g028820.1, Sb09g028840.1, Sb01g029030.1, Sb09g029520.1, Sb08g016520.1, Sb08g016530.1, Sb07g004950.1, Sb01g031360.1, Sb06g000520.1, Sb06g015205.1, Sb06g018540.1, Sb06g018590.1, Sb06g018600.1, Sb06g018610.1, Sb06g018630.1, Sb06g021070.1, Sb06g022300.1, Sb06g023360.1, Sb06g033050.1, Sb06g033060.1, Sb05g003610.1, Sb01g050580.2, Sb01g034610.1, Sb05g023140.1, Sb05g025270.1, Sb05g025280.1, Sb05g025290.1, Sb05g025300.1, Sb05g025340.1, Sb05g025370.1, Sb04g004210.1, Sb04g010400.1, Sb04g023710.1, Sb04g031160.1, Sb04g031160.2, Sb04g036140.1, Sb03g006790.1, Sb03g037560.1, Sb03g040530.1, Sb02g018870.1, Sb02g028380.1, Sb02g028380.2, Sb02g043480.1, Sb02g043480.2, Sb01g021610.1, Sb10g009592.1, Sb10g024190.1, Sb09g021840.1, Sb09g024110.1, Sb08g003260.1, Sb07g004900.1, Sb06g003160.1, Sb01g032620.1, Sb01g032620.2, Sb06g020640.1, Sb06g020640.2, Sb06g030100.1, Sb06g030100.2, Sb05g003240.1, Sb04g006500.1, Sb01g037050.1, Sb01g037050.2, Sb01g037050.3, Sb01g037050.4, Sb01g037060.1, Sb04g025100.1, Sb04g025100.2, Sb04g025100.3, Sb02g030620.1, Sb02g038710.1, Sb07g025080.1, Sb01g032450.1, Sb03g025830.1, Sb03g034190.1, Sb03g045690.1, Sb10g001050.1, Sb10g001050.2, Sb10g027170.1, Sb10g027170.2, Sb09g028640.1, Sb05g016740.1, Sb04g023180.1, Sb10g009360.1

Pathway name: formaldehyde oxidation I

Identifier: RUMP-PWY
Pathway class: formaldehyde oxidation
Expected taxonomic range: Bacteria
Evidence: computational
